Organism: Mycobacterium ahvazicum. Proteins placed by automatic annotation (unreviewed entries).

Sub-pathway: FAD from FMN
Step 1 of 1: FAD synthase (EC 2.7.7.2); riboflavin kinase (EC 2.7.1.26). Genes: MAAFP003_1833 (A0A2K4Y8S5)
  FMN + ATP + H(+) = FAD + diphosphate [RHEA:17237]
  riboflavin + ATP = FMN + ADP + H(+) [RHEA:14357]

Pathway: FAD biosynthesis (cofactor biosynthesis) in Mycobacterium ahvazicum.
